Protoporphyrin-IX biosynthesis in Pseudomonas eucalypticola

Class: Porphyrin-containing compound metabolism. Proteins placed by automatic annotation (unreviewed entries).

Sub-pathway: 5-aminolevulinate from L-glutamyl-tRNA(Glu)
Step 1 of 2: glutamyl-tRNA reductase (EC 1.2.1.70). Genes: hemA (HWQ56_04535, A0A7D5HUM1)
  (S)-4-amino-5-oxopentanoate + tRNA(Glu) + NADP(+) = L-glutamyl-tRNA(Glu) + NADPH + H(+) [RHEA:12344]
Step 2 of 2: glutamate-1-semialdehyde 2,1-aminomutase (EC 5.4.3.8). Genes: hemL (HWQ56_25295, A0A7D5HG96)
  (S)-4-amino-5-oxopentanoate = 5-aminolevulinate [RHEA:14265]

Sub-pathway: coproporphyrinogen-III from 5-aminolevulinate
Step 1 of 4: porphobilinogen synthase (EC 4.2.1.24). Genes: hemB (HWQ56_15355, A0A7D5D828)
  2 5-aminolevulinate = porphobilinogen + 2 H2O + H(+) [RHEA:24064]
Step 2 of 4: hydroxymethylbilane synthase (EC 2.5.1.61). Genes: hemC (HWQ56_01320, A0A7D5H2V1)
  4 porphobilinogen + H2O = hydroxymethylbilane + 4 NH4(+) [RHEA:13185]
Step 3 of 4: uroporphyrinogen-III synthase (EC 4.2.1.75). Genes: HWQ56_01325 (A0A7D5H485)
  hydroxymethylbilane = uroporphyrinogen III + H2O [RHEA:18965]
Step 4 of 4: uroporphyrinogen decarboxylase (EC 4.1.1.37). Genes: hemE (HWQ56_02370, A0A7D5H345)
  uroporphyrinogen III + 4 H(+) = coproporphyrinogen III + 4 CO2 [RHEA:19865]

Sub-pathway: protoporphyrinogen-IX from coproporphyrinogen-III (AdoMet route)
Step 1 of 1: coproporphyrinogen dehydrogenase (EC 1.3.98.3). Genes: hemN (HWQ56_08030, A0A7D5D5J3)
  coproporphyrinogen III + 2 S-adenosyl-L-methionine = protoporphyrinogen IX + 2 5'-deoxyadenosine + 2 L-methionine + 2 CO2 [RHEA:15425]

Sub-pathway: protoporphyrinogen-IX from coproporphyrinogen-III (O2 route)
Step 1 of 1: coproporphyrinogen oxidase (EC 1.3.3.3). Genes: hemF (HWQ56_00130, A0A7D5HCT2)
  coproporphyrinogen III + O2 + 2 H(+) = protoporphyrinogen IX + 2 CO2 + 2 H2O [RHEA:18257]

Sub-pathway: protoporphyrin-IX from protoporphyrinogen-IX
Step 1 of 1. Genes: hemJ (HWQ56_26045, A0A7D5H3V1)
  protoporphyrinogen IX + 3 A = protoporphyrin IX + 3 AH2 [RHEA:62000]
